# RNA processing > RNA modification > pseudouridylation > tRNA pseudouridine synthase (TruA)

Organism: Solanum lycopersicum
Source: MapMan bin assignment (PLAZA 5.0)

Genes assigned to this bin (6):
- Solyc04g082070.4
- LOC101259148 (uncharacterized LOC101259148)
- LOC101268033 (uncharacterized LOC101268033)
- Solyc07g017260.2
- LOC101244488 (uncharacterized LOC101244488)
- Solyc09g056260.4

Identifier: 16.5.3.1
Parent bin: RNA processing > RNA modification > pseudouridylation
